Organism: Chromobacterium sinusclupearum. Proteins placed by automatic annotation (unreviewed entries).

Sub-pathway: AMP from ADP
Step 1 of 1: adenylate kinase (EC 2.7.4.3). Genes: adk (C2134_06825, A0A2K4MQW2)
  AMP + ATP = 2 ADP [RHEA:12973]

Sub-pathway: AMP from adenine
Step 1 of 1: adenine phosphoribosyltransferase (EC 2.4.2.7). Genes: apt (C2134_00335, A0A2K4MUB0)
  AMP + diphosphate = 5-phospho-alpha-D-ribose 1-diphosphate + adenine [RHEA:16609]

Pathway: AMP biosynthesis via salvage pathway (purine metabolism) in Chromobacterium sinusclupearum.
